Organism: Brassica oleracea
Source: MapMan bin assignment (PLAZA 5.0)

Genes assigned to this bin (4):
BolC5t33178H, BolC3t17367H, BolC1t04374H, BolC3t21271H

MapMan bin: Protein modification > phosphorylation > protein serine/threonine phosphatase superfamily > PPP Fe-Zn-dependent phosphatase families > PP6-class phosphatase
Identifier: 18.4.25.1.5
Parent bin: Protein modification > phosphorylation > protein serine/threonine phosphatase superfamily > PPP Fe-Zn-dependent phosphatase families
